Organism: Synechococcus elongatus PCC 7942
Source: SynelCyc 26.5
This pathway was predicted computationally in this organism.

Reactions in order:
1. chorismate + L-glutamine => H+ + anthranilate + L-glutamate + pyruvate (EC 4.1.3.27)
   enzyme: glutamine amidotransferase, encoded by trpG (SYNPCC7942_0400) + trpE (SYNPCC7942_1003)
2. anthranilate + 5-phospho-α-D-ribose 1-diphosphate => N-(5-phosphoribosyl)-anthranilate + diphosphate (EC 2.4.2.18)
   enzyme: anthranilate phosphoribosyltransferase, encoded by trpD (SYNPCC7942_2123)
3. N-(5-phosphoribosyl)-anthranilate => 1-(o-carboxyphenylamino)-1'-deoxyribulose 5'-phosphate (EC 5.3.1.24)
   enzyme: Phosphoribosylanthranilate isomerase, encoded by trpF (SYNPCC7942_0408)
4. H+ + 1-(o-carboxyphenylamino)-1'-deoxyribulose 5'-phosphate => (1S,2R)-1-C-(indol-3-yl)glycerol 3-phosphate + CO2 + H2O (EC 4.1.1.48)
   enzyme: Indole-3-glycerol-phosphate synthase, encoded by trpC (SYNPCC7942_1197)
5. (1S,2R)-1-C-(indol-3-yl)glycerol 3-phosphate => indole + D-glyceraldehyde 3-phosphate (EC 4.1.2.8)
   enzyme: tryptophan synthase, encoded by trpB (SYNPCC7942_2143) + trpA (SYNPCC7942_0411); evidence: computational
6. indole + L-serine => L-tryptophan + H2O (EC 4.2.1.122)
   enzyme: tryptophan synthase, encoded by trpB (SYNPCC7942_2143) + trpA (SYNPCC7942_0411)

Genes (7): trpG, trpE, trpD, trpF, trpC, trpB, trpA

The pathway described above is: L-tryptophan biosynthesis

Identifier: TRPSYN-PWY
Pathway class: L-tryptophan Biosynthesis
Part of: superpathway of L-tryptophan biosynthesis
Linked pathways: chorismate -> chorismate biosynthesis I
Evidence: computational
